Polypeptide chain elongation in Arcticibacterium luteifluviistationis

Class: Protein biosynthesis. Proteins placed by automatic annotation (unreviewed entries).

Other members. Genes: efp (DJ013_13960, A0A2Z4GDK9)
